Murein Recycling in Chryseobacterium angstadtii KM
Subsystem of EMBL GEMs Chryseobacterium angstadtii KM, a genome-scale metabolic model of Chryseobacterium angstadtii KM. It holds 28 reactions and 15 genes.
The model file names no subsystems; reactions are grouped by the subsystem or pathway that their identifiers have in BiGG, VMH, KEGG or MetaCyc, so a group may be only a fragment of its pathway.

- L-alanine-D-glutamate ⇌ L-alanine-L-glutamate in the cytosol. L-alanyl-gamma-glutamate epimerase (EC 5.1.1.20), encoded by WP_048505401.1.
- L-alanine-L-glutamate + H2O → L-Alanine + L-Glutamate in the cytosol. L-alanyl-gamma-L-glutamate peptidase (EC 3.4.13.18), encoded by WP_048508888.1.
- H2O + Two disacharide linked murein units, pentapeptide crosslinked tetrapeptide (A2pm->D-ala) (middle of chain) → Two linked disacharide pentapeptide and tetrapeptide murein units (uncrosslinked, middle of chain) in the periplasm. Murein D,D-endopeptidase (murein5px4p) (periplasm), encoded by WP_048506817.1.
- H2O + Three disacharide linked murein units (tetrapeptide crosslinked tetrapeptide (A2pm->D-ala) & tetrapeptide corsslinked tetrapeptide (A2pm->D-ala)) (middle of chain) → Three disacharide linked murein units (tetrapeptide crosslinked tetrapeptide (A2pm->D-ala), one uncrosslinked tetrapaptide) (middle of chain) in the periplasm. Murein D,D-endopeptidase (murein4px4px4p) (periplasm), encoded by WP_048506817.1.
- Three disacharide linked murein units (tetrapeptide crosslinked tetrapeptide (A2pm->D-ala), one uncrosslinked tetrapaptide) (middle of chain) → N-Acetyl-D-glucosamine(anhydrous)N-Acetylmuramyl-tetrapeptide + Two disacharide linked murein units, tetrapeptide corsslinked tetrapeptide (A2pm->D-ala) (middle of chain) in the periplasm. Murein lytic transglycosylase (murein4px4p4p) (periplasm), no gene assigned.
- N-Acetyl-D-glucosamine(anhydrous)N-Acetylmuramyl-tetrapeptide + H2O → L-alanine-D-glutamate-meso-2,6-diaminoheptanedioate-D-alanine + N-Acetyl-D-glucosamine(anhydrous)N-Acetylmuramic acid in the periplasm. N-Acetyl-D-glucosamine(anhydrous)N-Acetylmuramyl-tetrapeptide amidase (periplasm), encoded by WP_048504806.1 or WP_048508181.1.
- ATP [cytosol] + H2O [cytosol] + L-alanine-D-glutamate-meso-2,6-diaminoheptanedioate-D-alanine [periplasm] → L-alanine-D-glutamate-meso-2,6-diaminoheptanedioate-D-alanine [cytosol] + ADP [cytosol] + H+ [cytosol] + Phosphate [cytosol]. Tetrapeptide (LalaDgluMdapDala) transport via ABC system (periplasm), no gene assigned.
- L-alanine-D-glutamate-meso-2,6-diaminoheptanedioate-D-alanine + H2O → L-alanine-D-glutamate-meso-2,6-diaminoheptanedioate + D-Alanine in the cytosol. Tetrapeptide L,D-carboxypeptidase, encoded by WP_048505224.1.
- L-alanine-D-glutamate-meso-2,6-diaminoheptanedioate + ATP + UDP-N-acetylmuramate → ADP + H+ + Phosphate + UDP-N-acetylmuramoyl-L-alanyl-D-gamma-glutamyl-meso-2,6-diaminopimelate in the cytosol. UDP-N-acetylmuramate:L-alanyl-gamma-D-glutamyl-meso-diaminopimelate ligase, encoded by WP_048508249.1.
- L-alanine-D-glutamate-meso-2,6-diaminoheptanedioate-D-alanine + ATP + UDP-N-acetylmuramate → ADP + H+ + Phosphate + UDP-N-acetylmuramoyl-L-alanyl-D-gamma-glutamyl-meso-2,6-diaminopimelate-D-alanine in the cytosol. UDP-N-acetylmuramate:L-alanyl-gamma-D-glutamyl-meso-diaminopimelate-D-alanine ligase, encoded by WP_048508249.1.
- H2O + UDP-N-acetylmuramoyl-L-alanyl-D-gamma-glutamyl-meso-2,6-diaminopimelate-D-alanine → D-Alanine + UDP-N-acetylmuramoyl-L-alanyl-D-gamma-glutamyl-meso-2,6-diaminopimelate in the cytosol. UDP-N-acetylmuramoyl-L-alanyl-D-gamma-glutamyl-meso-2,6-diaminopimelate-D-alanine L,D-carboxypeptidase, encoded by WP_048505224.1.
- N-Acetyl-D-glucosamine(anhydrous)N-Acetylmuramic acid [periplasm] + H+ [periplasm] → N-Acetyl-D-glucosamine(anhydrous)N-Acetylmuramic acid [cytosol] + H+ [cytosol]. GlcNAc-anhMurNAc transport in via proton symport (periplasm), encoded by WP_048504962.1.
- N-Acetyl-D-glucosamine(anhydrous)N-Acetylmuramic acid + H2O → N-Acetyl-D-glucosamine + 1,6-anhydrous-N-Acetylmuramate in the cytosol. N-Acetyl-D-glucosamine(anhydrous)N-Acetylmuramyl beta -1,4-N-acetylglucosaminidase, no gene assigned.
- N-Acetyl-D-glucosamine + ATP → N-Acetyl-D-glucosamine 6-phosphate + ADP + H+ in the cytosol. N-acetylglucosamine kinase (EC 2.7.1.59), no gene assigned.
- 1,6-anhydrous-N-Acetylmuramate + ATP + H2O → N-acetylmuramate 6-phosphate + ADP + H+ in the cytosol. 1,6-anhydrous-N-Acetylmuramate kinase, encoded by WP_048506245.1.
- N-Acetyl-D-glucosamine(anhydrous)N-Acetylmuramyl-tetrapeptide [periplasm] + H+ [periplasm] → N-Acetyl-D-glucosamine(anhydrous)N-Acetylmuramyl-tetrapeptide [cytosol] + H+ [cytosol]. GlcNAc-anhMurNAc tetrapeptide transport in via proton symport (periplasm), encoded by WP_048504962.1.
- N-Acetyl-D-glucosamine(anhydrous)N-Acetylmuramyl-tetrapeptide + H2O → L-alanine-D-glutamate-meso-2,6-diaminoheptanedioate-D-alanine + N-Acetyl-D-glucosamine(anhydrous)N-Acetylmuramic acid in the cytosol. N-Acetyl-D-glucosamine(anhydrous)N-Acetylmuramyl-tetrapeptide amidase, encoded by WP_048504806.1 or WP_048508181.1 or WP_048508188.1.
- N-Acetyl-D-glucosamine(anhydrous)N-Acetylmuramyl-tetrapeptide + H2O → D-Alanine + N-Acetyl-D-glucosamine(anhydrous)N-Acetylmuramyl-tripeptide in the cytosol. N-Acetyl-D-glucosamine(anhydrous)N-Acetylmuramyl-tetrapeptide L,D-carboxypeptidase, encoded by WP_048505224.1.
- N-Acetyl-D-glucosamine(anhydrous)N-Acetylmuramyl-tripeptide + H2O → L-alanine-D-glutamate-meso-2,6-diaminoheptanedioate + N-Acetyl-D-glucosamine(anhydrous)N-Acetylmuramic acid in the cytosol. N-Acetyl-D-glucosamine(anhydrous)N-Acetylmuramyl-tripeptide amidase, encoded by WP_048504806.1 or WP_048508181.1 or WP_048508188.1.
- N-Acetyl-D-glucosamine(anhydrous)N-Acetylmuramyl-tetrapeptide + H2O → N-Acetyl-D-glucosamine + 1,6-anhydrous-N-Acetylmuramyl-tetrapeptide in the cytosol. N-Acetyl-D-glucosamine(anhydrous)N-Acetylmuramyl-tetrapeptide beta -1,4-N-acetylglucosaminidase, no gene assigned.
- 1,6-anhydrous-N-Acetylmuramyl-tetrapeptide + H2O → L-alanine-D-glutamate-meso-2,6-diaminoheptanedioate-D-alanine + 1,6-anhydrous-N-Acetylmuramate in the cytosol. Anhydrous-N-Acetylmuramyl-tetrapeptide amidase, encoded by WP_048504806.1 or WP_048508181.1 or WP_048508188.1.
- 1,6-anhydrous-N-Acetylmuramyl-tetrapeptide + H2O → D-Alanine + 1,6-anhydrous-N-Acetylmuramyl-tripeptide in the cytosol. Anhydrous-N-Acetylmuramyl-tetrapeptide L,D-carboxypeptidase, encoded by WP_048505224.1.
- 1,6-anhydrous-N-Acetylmuramyl-tripeptide + H2O → L-alanine-D-glutamate-meso-2,6-diaminoheptanedioate + 1,6-anhydrous-N-Acetylmuramate in the cytosol. Anhydrous-N-Acetylmuramyl-tripeptide amidase, encoded by WP_048504806.1 or WP_048508181.1 or WP_048508188.1.
- H2O + Two disacharide linked murein units, tetrapeptide corsslinked tetrapeptide (A2pm->D-ala) (middle of chain) → Two linked disacharide tetrapeptide murein units (uncrosslinked, middle of chain) in the periplasm. Murein D,D-endopeptidase (murein4px4p) (periplasm), encoded by WP_048506817.1.
- Two linked disacharide tetrapeptide murein units (uncrosslinked, middle of chain) → 2 N-Acetyl-D-glucosamine(anhydrous)N-Acetylmuramyl-tetrapeptide in the periplasm. Murein lytic transglycosylase (murein4p4p) (periplasm), no gene assigned.
- H2O + Two disacharide linked murein units, pentapeptide corsslinked tripeptide (A2pm->A2pm) (middle of chain) → Two linked disacharide pentapeptide and tripeptide murein units (uncrosslinked, middle of chain) in the periplasm. Murein L,D-endopeptidase (murein5px3p) (periplasm), encoded by WP_048505510.1 or WP_048505611.1 or WP_048506046.1 or WP_048508949.1 or WP_083997496.1.
- Two linked disacharide tetrapeptide and tripeptide murein units (uncrosslinked, middle of chain) → N-Acetyl-D-glucosamine(anhydrous)N-Acetylmuramyl-tripeptide + N-Acetyl-D-glucosamine(anhydrous)N-Acetylmuramyl-tetrapeptide in the periplasm. Murein lytic transglycosylase (murein4p3p) (periplasm), no gene assigned.
- N-Acetyl-D-glucosamine(anhydrous)N-Acetylmuramyl-tripeptide [periplasm] + H+ [periplasm] → N-Acetyl-D-glucosamine(anhydrous)N-Acetylmuramyl-tripeptide [cytosol] + H+ [cytosol]. GlcNAc-anhMurNAc tripeptide transport in via proton symport (periplasm), encoded by WP_048504962.1.

Genes: WP_048505224.1, WP_048504806.1, WP_048508181.1, WP_048508188.1, WP_048504962.1, WP_048505401.1, WP_048506245.1, WP_048508888.1, WP_048506817.1, WP_048505510.1, WP_048505611.1, WP_048506046.1, WP_048508949.1, WP_083997496.1, WP_048508249.1